Organism: Lotus japonicus
Source: MapMan bin assignment (MapMan store resource 543)

Genes assigned to this bin (3):
- lotjagi1g1v0749000
- lotjagi1g1v0756900
- lotjagi5g1v0232400

MapMan bin: Carbohydrate metabolism > oligosaccharide metabolism > galactinol synthase
Identifier: 3.4.1
Parent bin: Carbohydrate metabolism > oligosaccharide metabolism
